Organism: Candidatus Nitrospira inopinata. Proteins placed by automatic annotation (unreviewed entries).

Other members. Genes: efp (NITINOP_2779, A0A0S4KTS0)

Pathway: polypeptide chain elongation (protein biosynthesis) in Candidatus Nitrospira inopinata.
